A KEGG organism pathway
Organism: Sturnira hondurensis (Eukaryotes > Animals > Mammals > Chiroptera)
Genes are placed on KEGG's reference pathway by orthology. The organism may not use every step.

Interactions and regulation (reference wiring, genes placed by orthology)
Key: -> activation, -| inhibition, => induced expression, =| repressed expression, --- binding, -+- dissociation, ..> indirect effect, -/- lost interaction, ... state change.
CRB2 --- CRB2
CDH1 --- CDH1
PARD3 --- PARD6G/PARD6A/PARD6B
PARD6G/PARD6A/PARD6B --- PRKCZ/PRKCI
PATJ --- PALS1
PALS1 --- AMOT
AMOT --- YAP1/WWTR1
LIMD1/WTIP/AJUBA -| SAV1; LATS1/LATS2
LATS1/LATS2 -| YAP1/WWTR1 (phosphorylation)
the complex of LLGL2/LLGL1 + SCRIB + DLG1 group (DLG1, DLG2, DLG3, DLG4, DLG5) -| YAP1/WWTR1 (indirect effect)
the complex of WWC1 + NF2 + FRMD1/FRMD6 -> STK3/118994351 [STK3] (indirect effect)
STK3/118994351 [STK3] -> LATS1/LATS2; MOB1B/MOB1A (phosphorylation)
FBXW11/BTRC -| YAP1/WWTR1
CSNK1D/CSNK1E -| YAP1/WWTR1
the complex of YAP1/WWTR1 + TP73 => BBC3
the complex of YAP1/WWTR1 + TEAD1/TEAD3/TEAD4 => CCN2; GLI2
TGFB1/TGFB2/TGFB3 -> TGFBR1/TGFBR2
TGFBR1/TGFBR2 -> SMAD2/SMAD3 (phosphorylation)
SMAD2/SMAD3 -> BMPR1A/BMPR1B/BMPR2; SMAD1 (phosphorylation)
SMAD2/SMAD3 --- SMAD4
BMPR1A/BMPR1B/BMPR2 -> SMAD1 (phosphorylation)
SMAD1 --- SMAD4
the complex of SMAD7 + YAP1 -| TGFBR1/TGFBR2; SMAD2/SMAD3
RASSF6 -| STK3/118994351 [STK3]
RASSF1 -> STK3/118994351 [STK3]
PPP2CA group (PPP2CA, PPP2CB, PPP2R1A, PPP2R1B, PPP2R2A, PPP2R2B, PPP2R2C, PPP2R2D) -| STK3/118994351 [STK3] (dephosphorylation)
PPP2CA group -> YAP1/WWTR1 (dephosphorylation)
the complex of PPP1CC/PPP1CA/PPP1CB + TP53BP2 -> YAP1/WWTR1 (dephosphorylation)
YAP1/WWTR1 => AREG; BIRC5; 118999092 [AFP]; ITGB2; FGF1
the complex of SMAD4 + YAP1/WWTR1 + SMAD2/SMAD3 => SMAD7; SERPINE1; CCN2
BMP2 group (BMP2, BMP4, BMP5, BMP6, BMP7, GDF5, GDF6, GDF7, AMH, 118977609 [BMP8], 118977638 [BMP8]) -> BMPR1A/BMPR1B/BMPR2
WNT1 group (WNT1, WNT2B, WNT2, WNT3A, WNT3, WNT4, WNT5A, WNT5B, WNT6, WNT7A, WNT7B, WNT8A, WNT8B, WNT9A, WNT9B, WNT10A, WNT10B, WNT11, WNT16) -> FZD7 group (FZD7, FZD1, FZD2, FZD3, FZD4, FZD8, FZD5, FZD6, FZD10, FZD9)
FZD7 group -> DVL3/DVL2/DVL1
the complex of CSNK1D/CSNK1E + DVL3/DVL2/DVL1 -| GSK3B
GSK3B -| the complex of CTNNB1 + APC/APC2 + AXIN1/AXIN2 (phosphorylation)
the complex of WWTR1 + YWHAB group (YWHAB, YWHAZ, YWHAQ, YWHAE, YWHAH, YWHAG, 118976093 [YWHAG_H]) -| CSNK1D/CSNK1E
CTNNB1 -> TCF7 group (TCF7, TCF7L1, TCF7L2, LEF1, 118989528 [TCF7L1])
the complex of SMAD1 + SMAD4 + YAP1 => ID1; ID2/118994719 [ID2]
the complex of TCF7 group + TEAD1/TEAD3/TEAD4 + YAP1 => AXIN1/AXIN2; NKD2/NKD1; MYC; CCND1/CCND2/CCND3; SOX2; BIRC2/BIRC3/BIRC5
ACTB/ACTG1 -> STK3/118994351 [STK3] (indirect effect)
CTNNA1 group (CTNNA1, CTNNA3, 118982521 [CTNNA], 119000346 [CTNNA]) -> YWHAB group
YWHAB group --- YAP1/WWTR1

Genes
WNT2B (118981958): protein Wnt-2b isoform X1 [K00182]
WNT2 (118999582): protein Wnt-2 [K00182]
WNT3A (118982918): protein Wnt-3a [K00312]
WNT3 (119003572): proto-oncogene Wnt-3 [K00312]
WNT4 (118977789): protein Wnt-4 [K00408]
WNT5A (118983356): protein Wnt-5a isoform X1 [K00444]
WNT5B (118999993): protein Wnt-5b [K00444]
WNT6 (118975399): protein Wnt-6 [K00445]
WNT7A (118980903): protein Wnt-7a [K00572]
WNT7B (118989373): protein Wnt-7b isoform X1 [K00572]
WNT8A (118998773): protein Wnt-8a isoform X1 [K00714]
WNT8B (118999514): protein Wnt-8b [K00714]
WNT9A (118982917): protein Wnt-9a isoform X1 [K01064]
WNT9B (119003661): protein Wnt-9b [K01064]
WNT10A (118975384): protein Wnt-10a [K01357]
WNT10B (118976497): protein Wnt-10b [K01357]
WNT11 (118981616): protein Wnt-11 [K01384]
WNT16 (118994004): protein Wnt-16 [K01558]
APC (118977277): adenomatous polyposis coli protein isoform X1 [K02085]
APC2 (118984418): adenomatous polyposis coli protein 2 isoform X1 [K02085]
CTNNB1 (118976240): catenin beta-1 [K02105]
AXIN1 (118978824): axin-1 isoform X1 [K02157]
FZD2 (119001926): frizzled-2 [K02235]
FZD3 (118984344): frizzled-3 [K02329]
DVL3 (118974282): segment polarity protein dishevelled homolog DVL-3 isoform X1 [K02353]
DVL2 (118974684): segment polarity protein dishevelled homolog DVL-2 isoform X1 [K02353]
DVL1 (118998196): segment polarity protein dishevelled homolog DVL-1 isoform X1 [K02353]
FZD4 (118984749): frizzled-4 isoform X1 [K02354]
FZD8 (118981065): frizzled-8 [K02375]
FZD5 (118985177): frizzled-5 [K02375]
FZD6 (118988582): frizzled-6 isoform X1 [K02376]
FZD7 (118985227): frizzled-7 [K02432]
FZD1 (119000959): frizzled-1 [K02432]
TCF7 (118990084): transcription factor 7 isoform X1 [K02620]
FZD10 (118990997): frizzled-10 [K02842]
FZD9 (118992806): frizzled-9 [K02842]
GSK3B (118986594): glycogen synthase kinase-3 beta isoform X1 [K03083; EC 2.7.11.26]
WNT1 (118976390): proto-oncogene Wnt-1 [K03209]
NKD2 (118998650): naked cuticle [K03213]
NKD1 (119001136): naked cuticle [K03213]
FBXW11 (118994949): F-box/WD repeat-containing protein 11 isoform X1 [K03362]
BTRC (118999496): F-box/WD repeat-containing protein 1A isoform X1 [K03362]
PPP2R1A (118999829): serine/threonine-protein phosphatase 2A 65 kDa regulatory subunit A alpha isoform isoform X1 [K03456]
PPP2R1B (119000517): serine/threonine-protein phosphatase 2A 65 kDa regulatory subunit A beta isoform isoform X1 [K03456]
SERPINE1 (118992847): plasminogen activator inhibitor 1 [K03982]
PARD3 (118982724): partitioning defective 3 homolog isoform X1 [K04237]
PPP2R2A (118981873): serine/threonine-protein phosphatase 2A 55 kDa regulatory subunit B alpha isoform isoform X1 [K04354]
PPP2R2B (118986187): serine/threonine-protein phosphatase 2A 55 kDa regulatory subunit B beta isoform isoform X1 [K04354]
PPP2R2C (118987064): protein phosphatase 2, regulatory subunit B, gamma [K04354]
PPP2R2D (118990570): serine/threonine-protein phosphatase 2A 55 kDa regulatory subunit B delta isoform isoform X1 [K04354]
MYC (118988677): myc proto-oncogene protein isoform X1 [K04377]
PPP2CA (118990083): serine/threonine-protein phosphatase 2A catalytic subunit alpha isoform [K04382; EC 3.1.3.16]
PPP2CB (118993143): serine/threonine-protein phosphatase 2A catalytic subunit beta isoform [K04382; EC 3.1.3.16]
AXIN2 (119003507): axin-2 isoform X1 [K04385]
TGFBR2 (119004086): TGF-beta receptor type-2 [K04388; EC 2.7.11.30]
STK3 (118988550): serine/threonine-protein kinase 3 isoform X1 [K04412]
118994351: serine/threonine-protein kinase 3-like [K04412]
TCF7L1 (118982463): transcription factor 7-like 1 isoform X1 [K04490]
118989528: LOW QUALITY PROTEIN: transcription factor 7-like 1 [K04490]
TCF7L2 (118999410): transcription factor 7-like 2 isoform X1 [K04491]
LEF1 (118977082): lymphoid enhancer-binding factor 1 isoform X1 [K04492]
SMAD2 (118978461): mothers against decapentaplegic homolog 2 [K04500]
SMAD4 (118978766): mothers against decapentaplegic homolog 4 [K04501]
CCND1 (118998396): G1/S-specific cyclin-D1 [K04503]
BMP4 (118992410): bone morphogenetic protein 4 isoform X1 [K04662]
BMP5 (118993834): bone morphogenetic protein 5 [K04663]
GDF5 (118985414): growth/differentiation factor 5 [K04664]
AMH (118984447): muellerian-inhibiting factor [K04665]
BMPR2 (118985221): bone morphogenetic protein receptor type-2 isoform X1 [K04671; EC 2.7.11.30]
BMPR1A (118989310): bone morphogenetic protein receptor type-1A [K04673; EC 2.7.11.30]
TGFBR1 (118979591): TGF-beta receptor type-1 [K04674; EC 2.7.11.30]
SMAD1 (118995425): mothers against decapentaplegic homolog 1 [K04676]
ID1 (118985333): DNA-binding protein inhibitor ID-1 [K04680]
CDH1 (118983812): cadherin-1 [K05689]
118982521: catenin alpha-2 [K05691]
CTNNA1 (118997606): catenin alpha-1 [K05691]
CTNNA3 (118998485): catenin alpha-3 [K05691]
119000346: catenin alpha-2-like [K05691]
ACTB (118995015): actin, cytoplasmic 1 [K05692]
ACTG1 (119002891): actin, cytoplasmic 2 [K05692]
PRKCI (118987413): protein kinase C iota type [K06069; EC 2.7.11.13]
PALS1 (118976648): MAGUK p55 subfamily member 5 [K06091]
PATJ (118985263): InaD-like protein [K06092]
PARD6G (118979953): partitioning defective 6 homolog gamma [K06093]
PARD6A (118983855): partitioning defective 6 homolog alpha isoform X1 [K06093]
PARD6B (118996496): partitioning defective 6 homolog beta [K06093]
LLGL2 (119000485): lethal(2) giant larvae protein [K06094]
LLGL1 (119002775): lethal(2) giant larvae protein [K06094]
PPP1CC (118991095): serine/threonine-protein phosphatase PP1-gamma catalytic subunit [K06269; EC 3.1.3.16]
PPP1CA (118991813): serine/threonine-protein phosphatase PP1-alpha catalytic subunit [K06269; EC 3.1.3.16]
PPP1CB (119001313): serine/threonine-protein phosphatase PP1-beta catalytic subunit [K06269; EC 3.1.3.16]
ITGB2 (119000253): integrin beta-2 [K06464]
YWHAE (119003777): 14-3-3 protein epsilon isoform X1 [K06630]
MOB1B (118999101): MOB kinase activator 1 [K06685]
MOB1A (119000081): MOB kinase activator 1 [K06685]
CCN2 (118986698): connective tissue growth factor (insulin-like growth factor-binding protein 8) [K06827]
BIRC5 (118999731): baculoviral IAP repeat-containing protein 5 [K08731]
LATS1 (118978994): serine/threonine-protein kinase LATS1 isoform X1 [K08791; EC 2.7.11.1]
LATS2 (118980615): serine/threonine-protein kinase LATS2 isoform X1 [K08791; EC 2.7.11.1]
CSNK1D (118999408): casein kinase I isoform X1 [K08959; EC 2.7.11.1]
CSNK1E (119002257): casein kinase I isoform X1 [K08960; EC 2.7.11.1]
TEAD1 (118989740): transcriptional enhancer factor [K09448]
TEAD3 (118991551): transcriptional enhancer factor [K09448]
TEAD4 (118999959): transcriptional enhancer factor [K09448]
AREG (118979456): amphiregulin [K09782]
RASSF1 (118989445): ras association domain-containing protein 1 isoform X1 [K09850]
RASSF6 (118999089): Ras association domain-containing protein 6 [K09854]
BBC3 (118996119): bcl-2-binding component 3 isoform X1 [K10132]
TP73 (118998156): tumor protein p73 [K10148]
CCND2 (118999952): G1/S-specific cyclin-D2 [K10151]
CCND3 (118991404): G1/S-specific cyclin-D3 isoform X1 [K10152]
DLG4 (118974682): discs large protein 4 [K11828]
DLG2 (118984727): disks large homolog 2 isoform X1 [K12075]
DLG1 (118980856): disks large homolog 1 isoform X1 [K12076]
TGFB1 (118982068): transforming growth factor beta-1 proprotein [K13375]
TGFB2 (119003169): transforming growth factor beta-2 proprotein isoform X1 [K13376]
TGFB3 (118976756): transforming growth factor beta-3 proprotein [K13377]
BMPR1B (118987039): bone morphogenetic protein receptor type-1B [K13578; EC 2.7.11.30]
BIRC2 (118975660): baculoviral IAP repeat-containing protein 2 [K16060]
BIRC3 (118975664): baculoviral IAP repeat-containing protein 3 [K16060]
118999092: alpha-fetoprotein [K16144]
SCRIB (118988804): protein scribble [K16175]
YWHAB (118985519): 14-3-3 protein beta\/alpha [K16197]
YWHAZ (118988564): 14-3-3 protein zeta\/delta [K16197]
YWHAQ (118988752): 14-3-3 protein theta [K16197]
118976093: 14-3-3 protein gamma-like [K16198]
YWHAH (118991320): 14-3-3 protein eta [K16198]
YWHAG (118992821): 14-3-3 protein gamma [K16198]
BMP6 (118986432): bone morphogenetic protein 6 [K16620]
BMP7 (118996527): bone morphogenetic protein 7 [K16621]
118977609: bone morphogenetic protein 8B-like [K16622]
118977638: bone morphogenetic protein 8B [K16622]
CRB2 (118980102): protein crumbs [K16681]
LIMD1 (118976212): LIM domain-containing protein 1 isoform X1 [K16682]
WTIP (118976335): Wilms tumor protein 1-interacting protein isoform X1 [K16682]
AJUBA (118980962): LIM domain-containing protein ajuba [K16682]
NF2 (118991269): merlin [K16684]
WWC1 (118983417): protein KIBRA [K16685]
SAV1 (118992382): scaffold protein salvador [K16686]
YAP1 (118975701): transcriptional coactivator YAP1 [K16687]
SOX2 (118974228): transcription factor SOX2 (SOX group B) [K16796]
GLI2 (118989532): zinc finger protein GLI2 [K16798]
AMOT (118996651): angiomotin [K16819]
WWTR1 (118997930): WW domain-containing transcription regulator protein 1 [K16820]
FRMD1 (118999300): FERM domain-containing protein 1 [K16821]
FRMD6 (118992390): FERM domain-containing protein 6 [K16822]
TP53BP2 (119003127): apoptosis-stimulating of p53 protein 2 [K16823]
ID2 (118988742): DNA-binding protein inhibitor ID-2 [K17693]
118994719: DNA-binding protein inhibitor ID-2-like [K17693]
FGF1 (118998653): fibroblast growth factor 1 [K18496]
PRKCZ (118998179): protein kinase C zeta type isoform X1 [K18952; EC 2.7.11.13]
SMAD7 (118978535): mothers against decapentaplegic homolog 7 [K19631]
GDF6 (118988919): growth/differentiation factor 6 [K20012]
GDF7 (118979400): growth/differentiation factor 7 [K20013]
DLG3 (118996724): disks large homolog 3 isoform X1 [K21098]
BMP2 (118990873): bone morphogenetic protein 2 [K21283]
SMAD3 (118992343): mothers against decapentaplegic homolog 3 isoform X1 [K23605]
DLG5 (118993858): discs large protein 5 [K24050]

Name of this pathway: Hippo signaling pathway - Sturnira hondurensis
KEGG pathway shon04390
Class: Environmental Information Processing > Signal transduction
